Organism: Dianthus caryophyllus
Source: CarnationCyc enzyme list, placed on PMN pathways by enzyme name (computationally predicted pathway/genome database)

Reaction steps:
1. sucrose + H2O => β-D-fructofuranose + D-glucopyranose (EC 3.2.1.26, 3.2.1.48)
   no enzyme is linked to this step in the database
2. D-glucopyranose + ATP => D-glucopyranose 6-phosphate + ADP + H+ (EC 2.7.1.1, 2.7.1.2)
   enzyme: hexokinase, encoded by DCA49748, DCA36617, DCA18194, DCA44429, DCA3917, DCA39607, DCA46017, DCA32129, DCA41381, DCA48043, DCA14617, DCA35011
3. α-D-glucose 6-phosphate <=> β-D-fructofuranose 6-phosphate (EC 5.3.1.9)
   enzyme: glucose-6-phosphate isomerase, encoded by DCA39057, DCA3332, DCA14905
4. β-D-fructofuranose + ATP => H+ + β-D-fructofuranose 6-phosphate + ADP (EC 2.7.1.4)
   enzyme: fructokinase, encoded by DCA25064, DCA59895, DCA44429, DCA39607, DCA55984, DCA7642, DCA46017, DCA7643, DCA53217, DCA41247, DCA48143, DCA58516, DCA4235
   follows step 1

Genes (25): DCA49748, DCA36617, DCA18194, DCA44429, DCA3917, DCA39607, DCA46017, DCA32129, DCA41381, DCA48043, DCA14617, DCA35011, DCA39057, DCA3332, DCA14905, DCA25064, DCA59895, DCA55984, DCA7642, DCA7643, DCA53217, DCA41247, DCA48143, DCA58516, DCA4235

Pathway name: sucrose degradation III (sucrose invertase)

Identifier: PWY-621
Synonyms: sucrose mobilization
Pathway class: Sucrose Degradation
Part of: superpathway of sucrose and starch metabolism I (non-photosynthetic tissue)
Evidence in the reference record: computational

Summary (from the reference record of this pathway):
In plants, sucrose is cleaved by either invertase or sucrose synthase. Invertase activity is found in the cytoplasm, vacuole, and apoplast, whereas sucrose cleavage by sucrose synthase is only found in the cytoplasm. Hexoses derived from sucrose degradation are used to meet the energy and substrate requirements for plant growth or are used in the synthesis of fructans, starch, and cellulose.
